Organism: Phocaeicola sartorii. Proteins placed by automatic annotation (unreviewed entries).

Sub-pathway: AMP from ADP
Step 1 of 1: adenylate kinase (EC 2.7.4.3). Genes: adk (C802_04357, R9HY54)
  AMP + ATP = 2 ADP [RHEA:12973]

Sub-pathway: AMP from adenine
Step 1 of 1: adenine phosphoribosyltransferase (EC 2.4.2.7). Genes: apt (C802_00507, R9IKS2)
  AMP + diphosphate = 5-phospho-alpha-D-ribose 1-diphosphate + adenine [RHEA:16609]

Pathway: AMP biosynthesis via salvage pathway (purine metabolism) in Phocaeicola sartorii.
